# Protein homeostasis > ubiquitin-proteasome system > membrane-associated protein degradation > ER-associated protein degradation (ERAD) > substrate processing

Organism: Actinidia chinensis
Source: MapMan bin assignment (PLAZA 5.0)

Protein homeostasis > ubiquitin-proteasome system > membrane-associated protein degradation > ER-associated protein degradation (ERAD) > substrate processing > E4 multiubiquitination enzyme (UFD2) (1):
- Actinidia26244

Protein homeostasis > ubiquitin-proteasome system > membrane-associated protein degradation > ER-associated protein degradation (ERAD) > substrate processing > ubiquitin-binding adaptor (UFD3) (1):
Actinidia00497

Protein homeostasis > ubiquitin-proteasome system > membrane-associated protein degradation > ER-associated protein degradation (ERAD) > substrate processing > deubiquinating protease (OTU1) (2):
- Actinidia34703
- Actinidia31350

Protein homeostasis > ubiquitin-proteasome system > membrane-associated protein degradation > ER-associated protein degradation (ERAD) > substrate processing > deglycosylating peptide:N-glycanase (PNG1) (1):
Actinidia05775

Identifier: 19.2.4.2.3
Parent bin: Protein homeostasis > ubiquitin-proteasome system > membrane-associated protein degradation > ER-associated protein degradation (ERAD)
Child terms with annotated genes: Protein homeostasis > ubiquitin-proteasome system > membrane-associated protein degradation > ER-associated protein degradation (ERAD) > substrate processing > E4 multiubiquitination enzyme (UFD2) (1); Protein homeostasis > ubiquitin-proteasome system > membrane-associated protein degradation > ER-associated protein degradation (ERAD) > substrate processing > ubiquitin-binding adaptor (UFD3) (1); Protein homeostasis > ubiquitin-proteasome system > membrane-associated protein degradation > ER-associated protein degradation (ERAD) > substrate processing > deubiquinating protease (OTU1) (2); Protein homeostasis > ubiquitin-proteasome system > membrane-associated protein degradation > ER-associated protein degradation (ERAD) > substrate processing > deglycosylating peptide:N-glycanase (PNG1) (1)
